DNA replication Initiation

Organism: Oryza brachyantha
Source: Plant Reactome R-OBR-9675824; GO: DNA replication initiation (GO:0006270)

Inferred computationally, by protein orthology, from the curated rice pathway; names of forms and residue numbers follow that pathway's proteins.

Part of: Synthesis of DNA

Steps, following the curated links (steps without a link are placed after those that make their inputs):

Step 1. Formation of GINS complex
Inputs: LOC102708997 + LOC102716074 + LOC102709585 + LOC102711068
Outputs: GINS complex
Takes place in: nucleoplasm
Where:
  GINS complex = complex of LOC102708997, LOC102716074, LOC102709585, LOC102711068
Leads to: step 2

Step 2. Recruitment of multiple proteins at replication fork
Inputs: Homologues of CDC45 + GINS complex + MCM2-7 + Replication Fork
Outputs: Unwinding complex at replication fork
Takes place in: nucleoplasm
Where:
  Homologues of CDC45 = any of OB11G11280, OB12G11560
  MCM2-7 = complex of LOC102714416, LOC102705422, LOC102718231, Homologues of MCM5, LOC102706656, MCM7
  Homologues of MCM5 = any of OB02G42770, LOC102701225
  Unwinding complex at replication fork = complex of Replication Fork, Homologues of CDC45, GINS complex, MCM2-7

Step 3. Synthesis of 6-10 nucelotide RNA primer at origin
Inputs: DNA polymerase alpha:primase:POLE:origin complex + NTP
Outputs: POLE + RNA primer:origin duplex:DNA polymerase alpha:primase complex
Takes place in: nucleoplasm
Enzyme or catalyst: DNA polymerase alpha:primase:POLE:origin complex, DNA-directed RNA polymerase activity (EC 2.7.7.6)
Where:
  DNA polymerase alpha:primase:POLE:origin complex = complex of LOC102700490, LOC102713695, LOC102715317, Ghost homologue of POLA4, 2 Ghost homologue of POLE1, Ghost homologue of POLE2, LOC102707701, origin of replication
  NTP = any of ATP, CTP, GTP, UTP
  POLE = complex of Ghost homologue of POLE1, LOC102707701
  RNA primer:origin duplex:DNA polymerase alpha:primase complex = complex of RNA primer, origin of replication, DNA polymerase alpha:primase
  DNA polymerase alpha:primase = complex of LOC102700490, LOC102713695, LOC102715317, Ghost homologue of POLA4
Follows, from another pathway: Binding of DNA polymerase alpha:primase at origin (in Activation of pre-replication complex)
Leads to: step 4

Step 4. Synthesis of 20 nucelotide primer at origin
Inputs: RNA primer:origin duplex:DNA polymerase alpha:primase complex + dATP + dCTP + dGTP + dTTP
Outputs: RNA primer:origin duplex:DNA primer
Takes place in: nucleoplasm
Enzyme or catalyst: DNA polymerase alpha:primase, DNA-directed DNA polymerase activity (EC 2.7.7.7)
Where:
  RNA primer:origin duplex:DNA primer = complex of DNA primer, RNA primer:origin duplex:DNA polymerase alpha:primase complex
Leads on, in another pathway, to: Binding of RFC (in Leading strand synthesis)

Step 5. MCM2-7 mediated fork unwinding
Inputs: Replication Fork
Outputs: Unwound Replication Fork
Takes place in: nucleoplasm
Enzyme or catalyst: MCM2-7, helicase activity
Follows, from another pathway: Loading of MCM2-7 (in Assembly of pre-replication complex)
Leads on, in another pathway, to: Leading strand synthesis; Lagging strand synthesis

Members (17): LOC102700490, LOC102701225, LOC102705422, LOC102706656, LOC102707701, LOC102708997, LOC102709585, LOC102711068, LOC102713695, LOC102714416, LOC102715317, LOC102716074, LOC102718231, MCM7, OB02G42770, OB11G11280, OB12G11560